Urea cycle in Cottoperca gobio

Class: Nitrogen metabolism. Proteins placed by automatic annotation (unreviewed entries).

Sub-pathway: (N(omega)-L-arginino)succinate from L-aspartate and L-citrulline
Step 1 of 1: argininosuccinate synthase (EC 6.3.4.5). Genes: ass1 (A0A6J2QQF4)
  L-citrulline + L-aspartate + ATP = 2-(N(omega)-L-arginino)succinate + AMP + diphosphate + H(+) [RHEA:10932]

Sub-pathway: L-ornithine and urea from L-arginine
Step 1 of 1: arginase (EC 3.5.3.1). Genes: arg1 (A0A6J2PCF6), arg2 (A0A6J2S4R0)
  L-arginine + H2O = urea + L-ornithine [RHEA:20569]

Not placed at a step:
Other members. Genes: otc (A0A6J2S063)
